Organism: Oryza brachyantha
Source: MapMan bin assignment (PLAZA 5.0)

Genes assigned to this bin (1):
- OB03G21540

MapMan bin: Protein translocation > nucleus > nucleocytoplasmic transport > cargo receptor activities > import karyopherin (IMB4)
Identifier: 23.5.1.2.5
Parent bin: Protein translocation > nucleus > nucleocytoplasmic transport > cargo receptor activities
